# Protein homeostasis > protein quality control > plastidial Hsp70 chaperone system

Organism: Calamus simplicifolius
Source: MapMan bin assignment (PLAZA 5.0)

Protein homeostasis > protein quality control > plastidial Hsp70 chaperone system > chaperone (cpHsc70) (3):
CALSI_Maker00017090, CALSI_Maker00031864, CALSI_Maker00048004

Protein homeostasis > protein quality control > plastidial Hsp70 chaperone system > co-chaperone (Hsp40) (3):
CALSI_Maker00032405, CALSI_Maker00045662, CALSI_Maker00050870

Protein homeostasis > protein quality control > plastidial Hsp70 chaperone system > nucleotide exchange factor (CGE) (3):
CALSI_Maker00011544, CALSI_Maker00008759, CALSI_Maker00015142

Identifier: 19.1.4
Parent bin: Protein homeostasis > protein quality control
Child terms with annotated genes: Protein homeostasis > protein quality control > plastidial Hsp70 chaperone system > chaperone (cpHsc70) (3); Protein homeostasis > protein quality control > plastidial Hsp70 chaperone system > co-chaperone (Hsp40) (3); Protein homeostasis > protein quality control > plastidial Hsp70 chaperone system > nucleotide exchange factor (CGE) (3)
